A KEGG organism pathway
Organism: Allostella sp. ATCC 35155 (Prokaryotes > Bacteria > Alphaproteobacteria > Allostella)
Derived from the reference map by orthology, which does not show that the pathway is active here.

Genes
- rppH (STAQ_42340): RNA pyrophosphohydrolase [K08311; EC 3.6.1.-]
- STAQ_32490: hypothetical protein [K08300; EC 3.1.26.12]
- eno_2 (STAQ_40330): enolase [K01689; EC 4.2.1.11]
- eno_1 (STAQ_23760): enolase [K01689; EC 4.2.1.11]
- pnp (STAQ_03620): polyribonucleotide nucleotidyltransferase [K00962; EC 2.7.7.8]
- STAQ_41540: hypothetical protein [K11927; EC 5.6.2.7]
- rnr (STAQ_19630): ribonuclease R [K12573; EC 3.1.13.1]
- STAQ_17250: DEAD/DEAH box helicase [K05592; EC 5.6.2.7]
- STAQ_20080: ATP-dependent DNA helicase RecQ [K03654; EC 5.6.2.4]
- rho (STAQ_48390): transcription termination factor Rho [K03628]
- STAQ_24370: MBL fold hydrolase [K12574; EC 3.1.-.-]
- dnaK (STAQ_03530): chaperone protein DnaK [K04043]
- groL2 (STAQ_40100): 60 kDa chaperonin 2 [K04077; EC 5.6.1.7]
- hfq (STAQ_23560): RNA-binding protein Hfq [K03666]
- ppk (STAQ_17050): polyphosphate kinase [K00937; EC 2.7.4.1]
- STAQ_27450: hypothetical protein [K22468; EC 2.7.4.34]
- STAQ_40420: poly(A) polymerase [K00970; EC 2.7.7.19]

Name of this pathway: RNA degradation - Allostella sp. ATCC 35155
KEGG pathway stel03018
Class: Genetic Information Processing > Folding, sorting and degradation

The correct processing, quality control and turnover of cellular RNA molecules are critical to many aspects in the expression of genetic information. In eukaryotes, two major pathways of mRNA decay exist and both pathways are initiated by poly(A) shortening of the mRNA. In the 5' to 3' pathway, this is followed by decapping which then permits the 5' to 3' exonucleolytic degradation of transcripts. In the 3' to 5' pathway, the exosome, a large multisubunit complex, plays a key role. The exosome exists in archaeal cells, too. In bacteria, endoribonuclease E, a key enzyme involved in RNA decay and processing, organizes a protein complex called degradosome. RNase E or R interacts with the phosphate-dependent exoribonuclease polynucleotide phosphorylase, DEAD-box helicases, and additional factors in the RNA-degrading complex.
